One subsystem of KBase model GCF_000192845.1, a genome-scale metabolic model of Sphingobacterium sp. 21: 15 reactions and 26 genes.
The model file names no subsystems; reactions are grouped by the subsystem or pathway that their identifiers have in BiGG, VMH, KEGG or MetaCyc, so a group may be only a fragment of its pathway.

1. ATP:D-ribose 5-phosphotransferase, EC 2.7.1.15
   ATP + D-Ribose ⇌ ADP + H+ + ribose-5-phosphate  (cytosol)
   Genes: SPH21_RS08435 and SPH21_RS14080

2. D-ribose-5-phosphate aldose-ketose-isomerase, EC 5.3.1.6
   ribose-5-phosphate ⇌ D-Ribulose5-phosphate  (cytosol)
   Genes: SPH21_RS00075 and SPH21_RS21170

3. D-Ribulose-5-phosphate 3-epimerase, EC 5.1.3.1
   D-Ribulose5-phosphate ⇌ D-Xylulose5-phosphate  (cytosol)
   Genes: SPH21_RS15370

4. Sedoheptulose-7-phosphate:D-glyceraldehyde-3-phosphate glycolaldehyde transferase, EC 2.2.1.1
   Glyceraldehyde3-phosphate + Sedoheptulose7-phosphate ⇌ ribose-5-phosphate + D-Xylulose5-phosphate  (cytosol)
   Genes: SPH21_RS10780 or (SPH21_RS19445 and SPH21_RS12980) or (SPH21_RS19440 and SPH21_RS12975)

5. ATP:D-ribose-5-phosphate diphosphotransferase, EC 2.7.6.1
   ATP + ribose-5-phosphate ⇌ AMP + H+ + PRPP  (cytosol)
   Genes: SPH21_RS25375

6. Deoxyribokinase, EC 2.7.1.15
   ADP + H+ + deoxyribose-5-phosphate ⇌ ATP + Thyminose  (cytosol)
   Genes: SPH21_RS08435 and SPH21_RS14080

7. beta-D-Glucose-6-phosphate:NADP+ 1-oxoreductase, EC 1.1.1.49
   NADP + beta-D-Glucose 6-phosphate ⇌ NADPH + H+ + 6-phospho-D-glucono-1-5-lactone  (cytosol)
   Genes: SPH21_RS21180

8. 6-Phospho-D-glucono-1,5-lactone lactonohydrolase, EC 3.1.1.31
   H2O + 6-phospho-D-glucono-1-5-lactone → H+ + 6-Phospho-D-gluconate  (cytosol)
   Genes: SPH21_RS21185 or SPH21_RS07980

9. 6-Phospho-D-gluconate:NADP+ 2-oxidoreductase (decarboxylating), EC 1.1.1.351, 1.1.1.44
   NADP + 6-Phospho-D-gluconate → NADPH + CO2 + D-Ribulose5-phosphate  (cytosol)
   Genes: SPH21_RS21175

10. ATP:D-Gluconate 6-phosphotransferase, EC 2.7.1.12
   ATP + GLCN ⇌ ADP + H+ + 6-Phospho-D-gluconate  (cytosol)
   Genes: SPH21_RS22495

11. D-Glucono-1,5-lactone lactonohydrolase, EC 3.1.1.17
   H2O + Gluconolactone → H+ + GLCN  (cytosol)
   Genes: SPH21_RS20035 and SPH21_RS06160

12. D-gluconate hydro-lyase (2-dehydro-3-deoxy-D-gluconate-forming), EC 4.2.1.140, 4.2.1.39
   GLCN → H2O + 2-keto-3-deoxygluconate  (cytosol)
   Genes: SPH21_RS13090 and SPH21_RS22620 and SPH21_RS13770

13. ATP:2-dehydro-3-deoxy-D-gluconate 6-phosphotransferase, EC 2.7.1.178, 2.7.1.45
   ATP + 2-keto-3-deoxygluconate ⇌ ADP + H+ + 2-Keto-3-deoxy-6-phosphogluconate  (cytosol)
   Genes: SPH21_RS02875

14. 2-dehydro-3-deoxy-D-gluconate-6-phosphate D-glyceraldehyde-3-phosphate-lyase, EC 4.1.2.-, 4.1.2.14
   2-Keto-3-deoxy-6-phosphogluconate ⇌ Pyruvate + Glyceraldehyde3-phosphate  (cytosol)
   Genes: SPH21_RS02880 and SPH21_RS22615

15. sedoheptulose-7-phosphate:D-glyceraldehyde-3-phosphate glyceronetransferase, EC 2.2.1.2
   Glyceraldehyde3-phosphate + Sedoheptulose7-phosphate ⇌ D-fructose-6-phosphate + D-Erythrose4-phosphate  (cytosol)
   Genes: SPH21_RS10785 and SPH21_RS15845

Subsystem: Pentose phosphate pathway